Bacterial cellulose biosynthesis in Martelella radicis

Class: Glycan metabolism. Proteins placed by automatic annotation (unreviewed entries).

Member: cellulose synthase (UDP-forming) (EC 2.4.1.12). Genes: GGR30_001935 (A0A7W6KIM6)
  [(1->4)-beta-D-glucosyl](n) + UDP-alpha-D-glucose = [(1->4)-beta-D-glucosyl](n+1) + UDP + H(+) [RHEA:19929]
Other members. Genes: GGR30_001934 (A0A7W6KIX6)
